Molybdopterin biosynthesis in [Phormidium] sp. ETS-05

Genome GCF_016446395.1 (Cyanobacteriota); 10 of 12 orthologous groups present.

- ModA, ABC-type molybdate transport system, periplasmic component (COG0725): HEQ85_RS19435 (WP_233258299.1, 249 aa)
- ModB, ABC-type molybdate transport system, permease component (COG4149): HEQ85_RS19440 (WP_233258789.1, 600 aa)
- MoaA, GTP 3',8-cyclase MoaA (COG2896; EC 4.1.99.22): HEQ85_RS16215 (WP_199250437.1, 329 aa)
- MoaC, Molybdenum cofactor biosynthesis enzyme MoaC (COG0315; EC 4.6.1.17): HEQ85_RS04380 (WP_199248474.1, 177 aa)
- MoaE, Molybdopterin synthase catalytic subunit MoaE (COG0314; EC 2.8.1.12): HEQ85_RS12560 (WP_199250363.1, 164 aa)
- MoaD, Molybdopterin synthase sulfur carrier subunit MoaD (COG1977; EC 2.8.1.12): HEQ85_RS16920 (WP_199245648.1, 91 aa), HEQ85_RS16930 (WP_199245652.1, 85 aa)
- MobA, Molybdopterin-guanine dinucleotide biosynthesis protein A (COG0746; EC 2.7.7.77): HEQ85_RS02355 (WP_233258507.1, 217 aa)
- ThiF, Molybdopterin biosynthesis adenylyltransferase (COG0476; EC 2.7.7.80): HEQ85_RS02510 (WP_199248171.1, 761 aa), HEQ85_RS08310 (WP_199249106.1, 213 aa), HEQ85_RS21765 (WP_199246623.1, 391 aa)
- MoeA, Molybdopterin Mo-transferase (COG0303; EC 2.10.1.1): HEQ85_RS17025 (WP_199245687.1, 415 aa)
- MoaB, Molybdopterin adenylyltransferase MoaB/MogA (COG0521; EC 2.7.7.75): HEQ85_RS06365 (WP_199248784.1, 176 aa)
Not found in this genome: ModC (COG4148), MobB (COG1763)
